Acetyl-CoA biosynthesis in Leeuwenhoekiella polynyae

Class: Metabolic intermediate biosynthesis. Proteins placed by automatic annotation (unreviewed entries).

Sub-pathway: acetyl-CoA from acetate
Step 1 of 2: acetate kinase (EC 2.7.2.1). Genes: ackA (DSM02_3120, A0A4Q0NY21)
  acetate + ATP = acetyl phosphate + ADP [RHEA:11352]
Step 2 of 2: phosphate acetyltransferase (EC 2.3.1.8). Genes: DSM02_3119 (A0A4Q0NY10)
  acetyl-CoA + phosphate = acetyl phosphate + CoA [RHEA:19521]
